Gut microbiome atlas model msp_0130: Chloroalkane and chloroalkene degradation
Organism: Candidatus Gastranaerophilales bacterium x14 (metagenomic species pangenome msp_0130)
5 reactions.
The model file names no subsystems; reactions are grouped by the subsystem or pathway that their identifiers have in BiGG, VMH, KEGG or MetaCyc, so a group may be only a fragment of its pathway.

reaction | equation | compartment | EC | gene rule | PMID
Chloroacetaldehyde:NAD+ oxidoreductase | H2O + NAD + 2-Chloroethanal => NADH + 2 H+ + Chloroacetic acid | cytosol | 1.2.1.3 | - | -
trans-3-Chloro-2-propene-1-ol:NAD+ oxidoreductase | NAD + trans-3-Chloro-2-propene-1-ol <=> NADH + H+ + 3-Chloroallyl aldehyde | cytosol | 1.1.1.1 | - | -
rxn03552 | H2O + 3-Chloroallyl aldehyde => 3 H+ + trans-3-Chloroacrylic acid | cytosol | 1.2.1.3 | - | -
cis-3-Chloro-2-propene-1-ol:NAD+ oxidoreductase | NAD + cis-3-Chloro-2-propene-1-ol <=> NADH + H+ + cis-3-Chloroallyl aldehyde | cytosol | 1.1.1.1 | - | -
rxn06890 | H2O + cis-3-Chloroallyl aldehyde => 3 H+ + cis-3-Chloroacrylic acid | cytosol | 1.2.1.3 | - | -